A KEGG organism pathway
Organism: Anaerococcus sp. AH8042_DFU013_CI05 (Prokaryotes > Bacteria > other Bacillota > Anaerococcus)
Genes are placed on KEGG's reference pathway by orthology. The organism may not use every step.
Only part of this genome's gene assignments is listed here.

## Reactions
* N-Acetyl-alpha-D-glucosamine 1-phosphate => UDP-N-acetyl-alpha-D-glucosamine. UTP + N-Acetyl-alpha-D-glucosamine 1-phosphate <=> Diphosphate + UDP-N-acetyl-alpha-D-glucosamine (R00416, EC 2.7.7.23). Catalysed by bifunctional UDP-N-acetylglucosamine pyrophosphorylase / glucosamine-1-phosphate N-acetyltransferase: glmU (ACKRLN_03415).

This pathway is O-Antigen nucleotide sugar biosynthesis - Anaerococcus sp. AH8042_DFU013_CI05.
KEGG pathway anz00541
Class: Metabolism > Glycan biosynthesis and metabolism
